Methylglyoxal degradation in Aquitalea palustris

Class: Secondary metabolite metabolism. Proteins placed by automatic annotation (unreviewed entries).

Sub-pathway: (R)-lactate from methylglyoxal
Step 1 of 2: lactoylglutathione lyase (EC 4.4.1.5). Genes: gloA (EAY64_03090, A0A454JMA7)
  (R)-S-lactoylglutathione = methylglyoxal + glutathione [RHEA:19069]
Step 2 of 2: hydroxyacylglutathione hydrolase (EC 3.1.2.6). Genes: gloB (EAY64_10315, A0A454JIH7)
  an S-(2-hydroxyacyl)glutathione + H2O = a 2-hydroxy carboxylate + glutathione + H(+) [RHEA:21864]
